CTP biosynthesis via de novo pathway in Marinobacter vulgaris

Class: Pyrimidine metabolism. Proteins placed by automatic annotation (unreviewed entries).

Sub-pathway: UDP from UMP (UMPK route)
Step 1 of 1: UMP kinase (EC 2.7.4.22). Genes: pyrH (DIT71_16350, A0A2V3ZFA6)
  UMP + ATP = UDP + ADP [RHEA:24400]

Sub-pathway: CTP from UDP
Step 2 of 2: CTP synthase (glutamine hydrolyzing) (EC 6.3.4.2). Genes: pyrG (DIT71_06310, A0A2V3ZKB3)
  UTP + L-glutamine + ATP + H2O = CTP + L-glutamate + ADP + phosphate + 2 H(+) [RHEA:26426]
  L-glutamine + H2O = L-glutamate + NH4(+) [RHEA:15889]
  UTP + NH4(+) + ATP = CTP + ADP + phosphate + 2 H(+) [RHEA:16597]
